# Plant reproduction > flowering > flowering modulation > FT-FD floral activator complex > co-activator component (FD/FDP)

Organism: Manihot esculenta
Source: MapMan bin assignment (MapMan store resource 540)

Genes assigned to this bin (3):
- LOC110608470 (protein FD)
- manes.05g144400
- LOC110627574 (protein FD)

Identifier: 28.1.3.1.2
Parent bin: Plant reproduction > flowering > flowering modulation > FT-FD floral activator complex
